Pyrimidine biosynthesis in Candidatus Jettenia caeni

Genome GCA_030583625.1 (Planctomycetota); 9 of 10 orthologous groups present.

- PyrB, Asparta (COG0540; Hte carbamoyltransferase, catalytic subunit): QY317_03750 (WKZ16422.1, 308 aa)
- AllB, Dihydroorotase (COG0044; EC 3.5.2.3): QY317_06535 (WKZ16963.1, 429 aa)
- PyrD, Dihydroorotate dehydrogenase (COG0167; EC 1.3.5.2): QY317_17305 (WKZ15649.1, 306 aa)
- PyrE, Orotate phosphoribosyltransferase (COG0461; EC 2.4.2.10): QY317_01025 (WKZ15890.1, 190 aa)
- PyrF, Orotidine-5'-phosphate decarboxylase (COG0284; EC 4.1.1.23): QY317_16760 (WKZ15546.1, 313 aa)
- Adk, Adenylate kinase (COG0563; EC 2.7.4.3): QY317_11740 (WKZ14570.1, 224 aa)
- PyrH, Uridylate kinase (COG0528; EC 2.7.4.22): QY317_06230 (WKZ16905.1, 239 aa)
- Ndk, Nucleoside diphosphate kinase (COG0105; EC 2.7.4.6): QY317_01810 (WKZ16045.1, 156 aa), QY317_04420 (WKZ16553.1, 396 aa)
- PyrG, CTP synthase (UTP-ammonia lyase) (COG0504; EC 6.3.4.2): QY317_05205 (WKZ16705.1, 536 aa)
Not found in this genome: PyrC (COG0418)
